Pathway: Mycolic acid biosynthesis - Lactobacillus kullabergensis
KEGG pathway lkl00074
Organism: Lactobacillus kullabergensis (Prokaryotes > Bacteria > Bacilli > Lactobacillus)
Derived from the reference map by orthology, which does not show that the pathway is active here.
Only part of this genome's gene assignments is listed here.
Class: Metabolism > Lipid metabolism

Mycolic acids are alpha-alkyl, beta-hydroxy long-chain fatty acids, which are essential components of the cell walls of mycobacteria and related bacteria such as Nocardia and Rhodococcus. The structures of mycolic acids are composed of a meromycolic chain and an alpha-branch. Functional groups and carbon chain lengths vary depending on the genus, species and strain levels of bacteria. Corynebacteria also synthesize mycolic acids, called corynomycolic acids, which are shorter and less modified than mycobacterial mycolic acids. In mycobacteria, the biosynthetic pathway starts with de novo synthesis and elongation of fatty acids by FAS I and FAS II, respectively. FAS II products undergo further elongation, desaturation and modification to produce meromycolic acids, while carboxylation of very-long-chain acyl-CoA further elongated by FAS I yields carboxyacyl-CoA (alpha-branch). Mycolic beta-ketoester formed by condensation of the activated meromycolic chain and the carboxylated acyl chain, upon reduction, leads to the mature mycolate, TMM (trehalose monomycolate). Mycolyltransferase (Ag85) then catalyzes the transfer of a mycolate from TMM to the cell wall arabinogalactan and to other TMMs to form mAGP and TDM (trehalose dimycolate), respectively.

## Reactions
* Malonyl-CoA + Acyl-carrier protein => Malonyl-[acyl-carrier protein]. Malonyl-CoA + Acyl-carrier protein <=> CoA + Malonyl-[acyl-carrier protein] (R01626, EC 2.3.1.39). Catalysed by [acyl-carrier-protein] S-malonyltransferase: DKL58_07595.
* Apo-[acyl-carrier protein] => Acyl-carrier protein. CoA + Apo-[acyl-carrier protein] <=> Adenosine 3',5'-bisphosphate + Acyl-carrier protein (R01625, EC 2.7.8.7). Catalysed by holo-[acyl-carrier protein] synthase: DKL58_07240.
